# Arachidonic acid metabolism - Kazachstania africana
KEGG pathway kaf00590
Organism: Kazachstania africana (Eukaryotes > Fungi > Ascomycetes > Saccharomycetes)
The steps and any description are KEGG's general ones. This genome's genes are matched to them by orthology.
Class: Metabolism > Lipid metabolism

## Reactions
  Phosphatidylcholine <=> Arachidonate. Phosphatidylcholine + H2O <=> 1-Acyl-sn-glycero-3-phosphocholine + Arachidonate (R01317, EC 3.1.1.4). Catalysed by TAG lipase / steryl ester hydrolase / phospholipase A2 / LPA acyltransferase: KAFR0D02330 (KAFR_0D02330), KAFR0H00280 (KAFR_0H00280).
  Leukotriene A4 => Leukotriene B4. Leukotriene A4 + H2O <=> Leukotriene B4 (R03057, EC 3.3.2.6). Catalysed by leukotriene-A4 hydrolase: KAFR0H03440 (KAFR_0H03440).
